Peptidoglycan biosynthesis in Treponema primitia ZAS-2

Class: Cell wall biogenesis. Proteins placed by automatic annotation (unreviewed entries).

Member: D-alanine--D-alanine ligase (EC 6.3.2.4). Genes: ddl (TREPR_0367, F5YN18)
  2 D-alanine + ATP = D-alanyl-D-alanine + ADP + phosphate + H(+) [RHEA:11224]
Member: UDP-N-acetylmuramate dehydrogenase (EC 1.3.1.98). Genes: murB (TREPR_1995, F5YKE0)
  UDP-N-acetyl-alpha-D-muramate + NADP(+) = UDP-N-acetyl-3-O-(1-carboxyvinyl)-alpha-D-glucosamine + NADPH + H(+) [RHEA:12248]
Member: glutamate racemase (EC 5.1.1.3). Genes: murI (TREPR_2242, F5YIG1)
  L-glutamate = D-glutamate [RHEA:12813]
Member: UDP-N-acetylmuramoyl-L-alanine--D-glutamate ligase (EC 6.3.2.9). Genes: murD (TREPR_1066, F5YHD5)
  UDP-N-acetyl-alpha-D-muramoyl-L-alanine + D-glutamate + ATP = UDP-N-acetyl-alpha-D-muramoyl-L-alanyl-D-glutamate + ADP + phosphate + H(+) [RHEA:16429]
Member: UDP-N-acetylglucosamine 1-carboxyvinyltransferase (EC 2.5.1.7). Genes: murA (TREPR_0072, F5YNC0)
  phosphoenolpyruvate + UDP-N-acetyl-alpha-D-glucosamine = UDP-N-acetyl-3-O-(1-carboxyvinyl)-alpha-D-glucosamine + phosphate [RHEA:18681]
Member: UDP-N-acetylmuramate--L-alanine ligase (EC 6.3.2.8). Genes: murC (TREPR_2414, F5YHG6)
  UDP-N-acetyl-alpha-D-muramate + L-alanine + ATP = UDP-N-acetyl-alpha-D-muramoyl-L-alanine + ADP + phosphate + H(+) [RHEA:23372]
Member: peptidoglycan glycosyltransferase (EC 2.4.99.28). Genes: mrdB (TREPR_2329, F5YHX7)
  [GlcNAc-(1->4)-Mur2Ac(oyl-L-Ala-gamma-D-Glu-L-Lys-D-Ala-D-Ala)](n)-di-trans,octa-cis-undecaprenyl diphosphate + beta-D-GlcNAc-(1->4)-Mur2Ac(oyl-L-Ala-gamma-D-Glu-L-Lys-D-Ala-D-Ala)-di-trans,octa-cis-undecaprenyl diphosphate = [GlcNAc-(1->4)-Mur2Ac(oyl-L-Ala-gamma-D-Glu-L-Lys-D-Ala-D-Ala)](n+1)-di-trans,octa-cis-undecaprenyl diphosphate + di-trans,octa-cis-undecaprenyl diphosphate + H(+) [RHEA:23708]
Member: phospho-N-acetylmuramoyl-pentapeptide-transferase (EC 2.7.8.13). Genes: mraY (TREPR_2573, F5YGK5)
  UDP-N-acetyl-alpha-D-muramoyl-L-alanyl-gamma-D-glutamyl-meso-2,6-diaminopimeloyl-D-alanyl-D-alanine + di-trans,octa-cis-undecaprenyl phosphate = di-trans,octa-cis-undecaprenyl diphospho-N-acetyl-alpha-D-muramoyl-L-alanyl-D-glutamyl-meso-2,6-diaminopimeloyl-D-alanyl-D-alanine + UMP [RHEA:28386]
Member: undecaprenyldiphospho-muramoylpentapeptide beta-N-acetylglucosaminyltransferase (EC 2.4.1.227). Genes: murG (TREPR_2221, F5YII2)
  di-trans,octa-cis-undecaprenyl diphospho-N-acetyl-alpha-D-muramoyl-L-alanyl-D-glutamyl-meso-2,6-diaminopimeloyl-D-alanyl-D-alanine + UDP-N-acetyl-alpha-D-glucosamine = di-trans,octa-cis-undecaprenyl diphospho-[N-acetyl-alpha-D-glucosaminyl-(1->4)]-N-acetyl-alpha-D-muramoyl-L-alanyl-D-glutamyl-meso-2,6-diaminopimeloyl-D-alanyl-D-alanine + UDP + H(+) [RHEA:31227]
Other members. Genes: murE (TREPR_1063, F5YHD8), TREPR_2214 (F5YII9), mviN (TREPR_3468, F5YJ03)
